Organism: Sphingomonas endophytica. Proteins placed by automatic annotation (unreviewed entries).

Member: anhydro-N-acetylmuramic acid kinase (EC 2.7.1.170). Genes: anmK (NS334_03855, A0A147I7Z0)
  1,6-anhydro-N-acetyl-beta-muramate + ATP + H2O = N-acetyl-D-muramate 6-phosphate + ADP + H(+) [RHEA:24952]

Pathway: peptidoglycan recycling (cell wall biogenesis) in Sphingomonas endophytica.
